Riboflavin biosynthesis in Fusarium napiforme

Class: Cofactor biosynthesis. Proteins placed by automatic annotation (unreviewed entries).

Sub-pathway: 2-hydroxy-3-oxobutyl phosphate from D-ribulose 5-phosphate
Step 1 of 1: 3,4-dihydroxy-2-butanone-4-phosphate synthase (EC 4.1.99.12). Genes: FNAPI_13051 (A0A8H5MJ44)
  D-ribulose 5-phosphate = (2S)-2-hydroxy-3-oxobutyl phosphate + formate + H(+) [RHEA:18457]

Sub-pathway: riboflavin from 2-hydroxy-3-oxobutyl phosphate and 5-amino-6-(D-ribitylamino)uracil
Step 1 of 2: 6,7-dimethyl-8-ribityllumazine synthase (EC 2.5.1.78). Genes: FNAPI_982 (A0A8H5K7U2)
  (2S)-2-hydroxy-3-oxobutyl phosphate + 5-amino-6-(D-ribitylamino)uracil = 6,7-dimethyl-8-(1-D-ribityl)lumazine + phosphate + 2 H2O + H(+) [RHEA:26152]
